# Cationic antimicrobial peptide (CAMP) resistance - Rubrivivax benzoatilyticus
KEGG pathway rbn01503
Organism: Rubrivivax benzoatilyticus (Prokaryotes > Bacteria > Betaproteobacteria > Rubrivivax)
Genes are placed on KEGG's reference pathway by orthology. The organism may not use every step.
Class: Human Diseases > Drug resistance: antimicrobial

Interactions and regulation (reference wiring, genes placed by orthology)
  Key: -> activation, -| inhibition, => induced expression, =| repressed expression, --- binding, -+- dissociation, ..> indirect effect, -/- lost interaction, ... state change.
  RBXJA2T_02065 [acrA] group (RBXJA2T_02065 [acrA], RBXJA2T_02362 [acrA], RBXJA2T_12237 [acrA], RBXJA2T_12832 [acrA], RBXJA2T_13389 [acrA]) --- RBXJA2T_02060 [acrB] group (RBXJA2T_02060 [acrB], RBXJA2T_12232 [acrB], RBXJA2T_12837 [acrB], RBXJA2T_13384 [acrB])
  the complex of RBXJA2T_02065 [acrA] group + RBXJA2T_02060 [acrB] group --- RBXJA2T_18363 [tolC]
  RBXJA2T_18061 [lpxA] -> KDO2-lipid A

Genes
  RBXJA2T_06755: sulfatase [K03760; EC 2.7.8.43]
  RBXJA2T_12292: N-acetylmuramoyl-L-alanine amidase [K01448; EC 3.5.1.28]
  RBXJA2T_06070: protease Do [K04771; EC 3.4.21.107]
  RBXJA2T_11997: protease Do [K04771; EC 3.4.21.107]
  RBXJA2T_13244: thiol:disulfide interchange protein [K03673; EC 1.8.4.15]
  RBXJA2T_10454: cyclophilin type peptidyl-prolyl cis-trans isomerase [K03767; EC 5.2.1.8]
  RBXJA2T_02065: secretion protein HlyD family protein [K03585]
  RBXJA2T_02362: efflux transporter RND family, MFP subunit [K03585]
  RBXJA2T_12237: RND family efflux transporter MFP subunit [K03585]
  RBXJA2T_12832: secretion protein HlyD [K03585]
  RBXJA2T_13389: RND family efflux transporter MFP subunit [K03585]
  RBXJA2T_02060: AcrB/AcrD/AcrF family efflux transporter inner membrane protein [K18138]
  RBXJA2T_12232: acriflavin resistance protein [K18138]
  RBXJA2T_12837: acriflavin resistance protein [K18138]
  RBXJA2T_13384: acriflavin resistance protein [K18138]
  RBXJA2T_18363: TolC family type I secretion outer membrane protein [K12340]
  RBXJA2T_18061: acyl-[acyl-carrier-protein]--UDP-N-acetylglucosamine O-acyltransferase [K00677; EC 2.3.1.129]
